Organism: Salvia bowleyana
Source: MapMan bin assignment (PLAZA 5.0)

Genes assigned to this bin (1):
- SalBow5G4659

MapMan bin: Cell wall organisation > sporopollenin > exine wall formation > exine patterning factor (DEX1)
Identifier: 21.8.3.1
Parent bin: Cell wall organisation > sporopollenin > exine wall formation
